CDP-diacylglycerol biosynthesis in Secundilactobacillus paracollinoides

Class: Phospholipid metabolism. Proteins placed by automatic annotation (unreviewed entries).

Sub-pathway: CDP-diacylglycerol from sn-glycerol 3-phosphate
Step 3 of 3: phosphatidate cytidylyltransferase (EC 2.7.7.41). Genes: AYR63_11985 (A0A1B2J0G2)
  a 1,2-diacyl-sn-glycero-3-phosphate + CTP + H(+) = a CDP-1,2-diacyl-sn-glycerol + diphosphate [RHEA:16229]
